Usp44
Organism: Rattus norvegicus (translated from human by orthology)
Evidence: text mining, prediction, high-throughput screens or automatic expansion of pathway diagrams; not curated as such by hand
Identifier: A0A8I6A942

Text-mined or predicted regulation:
1. Transcription factors without a cited paper, each regulates transcription of Usp44: A0A8I5ZMQ8, Egr1, Ets1, Fos, Prdm14 [PAZAR, DoRothEA confidence D]; A6K7B1, Ep300, Foxa1 [ENCODE-distal]; Tfap2c [JASPAR, PAZAR, DoRothEA confidence C]